A KEGG organism pathway
Organism: Sus scrofa (pig) (Eukaryotes > Animals > Mammals > Artiodactyla)
Genes are placed on KEGG's reference pathway by orthology. The organism may not use every step.

Interactions and regulation (reference wiring, genes placed by orthology)
* Cortisol activates NR3C2.
* NR3C2 induces expression of SCNN1A/SCNN1B/SCNN1G, SGK1, KRAS, FXYD4 and ATP1A4 group (ATP1A4, ATP1A3, ATP1A2, ATP1A1, ATP1B3, ATP1B2, ATP1B1, ATP1B4, FXYD2).
* SGK1 activates KCNJ1.
* SGK1 inhibits NEDD4L by phosphorylation.
* NEDD4L ubiquitinates SCNN1A/SCNN1B/SCNN1G.
* KRAS indirectly activates PIK3R3 group (PIK3R3, PIK3R1, PIK3R2, PIK3R5, PIK3CD, PIK3CA, PIK3CB, PIK3CG).
* PIK3R3 group activates Phosphatidylinositol-3,4,5-trisphosphate.
* Phosphatidylinositol-3,4,5-trisphosphate activates PDPK1.
* PDPK1 activates SGK1 by phosphorylation.
* Aldosterone activates NR3C2.
* SFN binds NEDD4L.
* INS activates INSR.
* INSR activates IRS1.
* IRS1 activates PIK3R3 group.
* IGF1 activates INSR.

Genes
* HSD11B2 (396948): corticosteroid 11-beta-dehydrogenase isozyme 2 [K00071; EC 1.1.1.-]
* PIK3CD (100518131): phosphatidylinositol 4,5-bisphosphate 3-kinase catalytic subunit delta isoform isoform X1 [K00922; EC 2.7.1.153]
* PIK3CA (100621789): phosphatidylinositol 4,5-bisphosphate 3-kinase catalytic subunit alpha isoform [K00922; EC 2.7.1.153]
* PIK3CB (100622559): phosphatidylinositol 4,5-bisphosphate 3-kinase catalytic subunit beta isoform isoform X1 [K00922; EC 2.7.1.153]
* PIK3CG (396979): phosphatidylinositol 4,5-bisphosphate 3-kinase catalytic subunit gamma isoform [K00922; EC 2.7.1.153]
* FXYD2 (541593): sodium/potassium-transporting ATPase subunit gamma [K01538]
* ATP1A4 (100157711): sodium/potassium-transporting ATPase subunit alpha-4 [K01539; EC 7.2.2.13]
* ATP1A3 (100329126): sodium/potassium-transporting ATPase subunit alpha-3 [K01539; EC 7.2.2.13]
* ATP1A2 (396828): sodium/potassium-transporting ATPase subunit alpha-2 [K01539; EC 7.2.2.13]
* ATP1A1 (397481): sodium/potassium-transporting ATPase subunit alpha-1 precursor [K01539; EC 7.2.2.13]
* ATP1B3 (100514493): sodium/potassium-transporting ATPase subunit beta-3 isoform X1 [K01540]
* ATP1B2 (100522212): LOW QUALITY PROTEIN: sodium/potassium-transporting ATPase subunit beta-2 [K01540]
* ATP1B1 (396898): sodium/potassium-transporting ATPase subunit beta-1 [K01540]
* ATP1B4 (397245): protein ATP1B4 [K01540]
* PIK3R3 (100511937): phosphatidylinositol 3-kinase regulatory subunit gamma isoform X1 [K02649]
* PIK3R1 (100623707): phosphatidylinositol 3-kinase regulatory subunit alpha isoform X2 [K02649]
* PIK3R2 (100739510): phosphatidylinositol 3-kinase regulatory subunit beta [K02649]
* PIK3R5 (396851): phosphoinositide 3-kinase regulatory subunit 5 [K02649]
* PRKCA (397184): LOW QUALITY PROTEIN: protein kinase C alpha type [K02677; EC 2.7.11.13]
* MAPK1 (100153927): mitogen-activated protein kinase 1 [K04371; EC 2.7.11.24]
* MAPK3 (445013): mitogen-activated protein kinase 3 [K04371; EC 2.7.11.24]
* INS (397415): insulin precursor [K04526]
* INSR (396755): insulin receptor isoform X1 [K04527; EC 2.7.10.1]
* SCNN1A (396608): amiloride-sensitive sodium channel subunit alpha [K04824]
* SCNN1B (100627971): amiloride-sensitive sodium channel subunit beta [K04825]
* SCNN1G (100522244): amiloride-sensitive sodium channel subunit gamma [K04827]
* KCNJ1 (100517668): ATP-sensitive inward rectifier potassium channel 1 isoform X2 [K04995]
* IGF1 (397491): insulin-like growth factor I precursor [K05459]
* PDPK1 (100192445): 3-phosphoinositide-dependent protein kinase 1 [K06276; EC 2.7.11.1]
* SFN (733625): stratifin [K06644]
* KRAS (100518251): GTPase KRas isoform X2 [K07827]
* NR3C2 (100620970): mineralocorticoid receptor isoform X2 [K08555]
* SGK1 (100625739): serine/threonine-protein kinase Sgk1 [K13302; EC 2.7.11.1]
* NEDD4L (100512083): E3 ubiquitin-protein ligase NEDD4-like isoform X1 [K13305; EC 2.3.2.26]
* NHERF2 (100192448): Na(+)/H(+) exchange regulatory cofactor NHE-RF2 [K13358]
* FXYD4 (100511475): FXYD domain-containing ion transport regulator 4 [K13359]
* IRS1 (100512686): insulin receptor substrate 1 [K16172]
* PRKCB (100522792): protein kinase C beta type isoform X1 [K19662; EC 2.7.11.13]
* PRKCG (100518074): protein kinase C gamma type isoform X3 [K19663; EC 2.7.11.13]

The pathway described above: Aldosterone-regulated sodium reabsorption - Sus scrofa (pig)
KEGG pathway ssc04960
Class: Organismal Systems > Excretory system

Sodium transport across the tight epithelia of Na+ reabsorbing tissues such as the distal part of the kidney nephron and colon is the major factor determining total-body Na+ levels, and thus, long-term blood pressure. Aldosterone plays a major role in sodium and potassium metabolism by binding to epithelial mineralocorticoid receptors (MR) in the renal collecting duct cells localized in the distal nephron, promoting sodium resorption and potassium excretion. Aldosterone enters a target cell and binds MR, which translocates into the nucleus and regulates gene transcription. Activation of MR leads to increased expression of Sgk-1, which phosphorylates Nedd4-2, an ubiquitin-ligase which targets ENAC to proteosomal degradation. Phosphorylated Nedd4-2 dissociates from ENAC, increasing its apical membrane abundance. Activation of MR also leads to increased expression of Na+/K+-ATPase, thus causing a net increase in sodium uptake from the renal filtrate. The specificity of MR for aldosterone is provided by 11beta-HSD2 by the rapid conversion of cortisol to cortisone in renal cortical collecting duct cells. Recently, besides genomic effects mediated by activated MR, rapid aldosterone actions that are independent of translation and transcription have been documented.
